L-threonine biosynthesis in Halopseudomonas yangmingensis

Class: Amino-acid biosynthesis. Proteins placed by automatic annotation (unreviewed entries).

Sub-pathway: L-threonine from L-aspartate
Step 1 of 5: aspartate kinase (EC 2.7.2.4). Genes: SAMN05216217_101387 (A0A1I4NKT3), SAMN05216217_11819 (A0A1I4U5Y8)
  L-aspartate + ATP = 4-phospho-L-aspartate + ADP [RHEA:23776]
Step 2 of 5: aspartate-semialdehyde dehydrogenase (EC 1.2.1.11). Genes: asd (SAMN05216217_11143, A0A1I4SS52)
  L-aspartate 4-semialdehyde + phosphate + NADP(+) = 4-phospho-L-aspartate + NADPH + H(+) [RHEA:24284]
Step 3 of 5: homoserine dehydrogenase (EC 1.1.1.3). Genes: SAMN05216217_10115 (A0A1I4N224)
  L-homoserine + NAD(+) = L-aspartate 4-semialdehyde + NADH + H(+) [RHEA:15757]
Step 4 of 5: homoserine kinase (EC 2.7.1.39). Genes: thrB (SAMN05216217_11016, A0A1I4SG86)
  L-homoserine + ATP = O-phospho-L-homoserine + ADP + H(+) [RHEA:13985]
Step 5 of 5: threonine synthase (EC 4.2.3.1). Genes: SAMN05216217_10116 (A0A1I4N317)
  O-phospho-L-homoserine + H2O = L-threonine + phosphate [RHEA:10840]
